A KEGG organism pathway
Organism: Lactobacillus acetotolerans (Prokaryotes > Bacteria > Bacilli > Lactobacillus)
Derived from the reference map by orthology, which does not show that the pathway is active here.

[Genes]
- LBAT_0348: DNA-directed RNA polymerase beta subunit [K03043; EC 2.7.7.6]
- LBAT_0349: DNA-directed RNA polymerase beta' subunit [K03046; EC 2.7.7.6]
- LBAT_0381: DNA-directed RNA polymerase alpha subunit [K03040; EC 2.7.7.6]
- LBAT_0644: DNA-directed RNA polymerase omega subunit [K03060; EC 2.7.7.6]
- LBAT_0296: DNA-directed RNA polymerase delta subunit [K03048]

This pathway is RNA polymerase - Lactobacillus acetotolerans.
KEGG pathway lae03020
Class: Genetic Information Processing > Transcription
